Organism: Cardamine hirsuta
Source: MapMan bin assignment (PLAZA 5.0)

Genes assigned to this bin (1):
- CARHR250870

MapMan bin: Cellular respiration > oxidative phosphorylation > NADH dehydrogenase complex > module N (electron input) > component NQO2
Identifier: 2.4.1.1.2
Parent bin: Cellular respiration > oxidative phosphorylation > NADH dehydrogenase complex > module N (electron input)
